# Chromatin organisation > histone chaperone activities > HIRA histone chaperone complex

Organism: Zea mays
Source: MapMan bin assignment (MapMan store resource 537)

Chromatin organisation > histone chaperone activities > HIRA histone chaperone complex > component HIRA (2):
LOC100384176, LOC103649649

Chromatin organisation > histone chaperone activities > HIRA histone chaperone complex > component UBN (2):
LOC100194075, LOC103650918

Chromatin organisation > histone chaperone activities > HIRA histone chaperone complex > component CABIN1 (1):
- Zm00001d033533

Identifier: 12.2.3
Parent bin: Chromatin organisation > histone chaperone activities
Child terms with annotated genes: Chromatin organisation > histone chaperone activities > HIRA histone chaperone complex > component HIRA (2); Chromatin organisation > histone chaperone activities > HIRA histone chaperone complex > component UBN (2); Chromatin organisation > histone chaperone activities > HIRA histone chaperone complex > component CABIN1 (1)
